# Nicotinate and nicotinamide metabolism - Moraxella canis
KEGG pathway mcah00760
Organism: Moraxella canis (Prokaryotes > Bacteria > other Gammaproteobacteria > Moraxella)
Projected from a reference pathway through KEGG orthologs, so not all of it need apply to this organism.
Only part of this genome's gene assignments is listed here.
Class: Metabolism > Metabolism of cofactors and vitamins

NAD biosynthesis, aspartate => quinolinate => NAD (module M00115, partly present):
(1) L-Aspartate => Iminoaspartate. L-Aspartate + Oxygen <=> Iminoaspartate + Hydrogen peroxide (R00481, EC 1.4.3.16). Catalysed by L-aspartate oxidase: nadB (U0021_09385).
(2) Iminoaspartate => Quinolinate. Quinolinate + 2 H2O + Orthophosphate <=> Iminoaspartate + Glycerone phosphate (R04292, EC 2.5.1.72). Catalysed by quinolinate synthase: nadA (U0021_09380).
(3) Quinolinate => Nicotinate D-ribonucleotide. Nicotinate D-ribonucleotide + Diphosphate + CO2 <=> Quinolinate + 5-Phospho-alpha-D-ribose 1-diphosphate (R03348, EC 2.4.2.19). Catalysed by nicotinate-nucleotide pyrophosphorylase (carboxylating): nadC (U0021_09370).
(4) Nicotinate D-ribonucleotide <=> Deamino-NAD+. ATP + Nicotinate D-ribonucleotide <=> Diphosphate + Deamino-NAD+ (R03005, EC 2.7.7.1, 2.7.7.18). Catalysed by nicotinate-nucleotide adenylyltransferase: nadD (U0021_05720); HTH-type transcriptional regulator, transcriptional repressor of NAD biosynthesis genes: nadR (U0021_03620); bifunctional NMN adenylyltransferase/nudix hydrolase: U0021_03675.
(5) Deamino-NAD+ => NAD+. Reaction R00189 or R00257.

Further reactions:
- Succinate semialdehyde => Succinate. Succinate semialdehyde + NAD+ + H2O <=> Succinate + NADH + H+ (R00713, EC 1.2.1.16). Catalysed by succinate-semialdehyde dehydrogenase / glutarate-semialdehyde dehydrogenase: U0021_03550.
- Succinate semialdehyde => Succinate. Succinate semialdehyde + NADP+ + H2O <=> Succinate + NADPH + H+ (R00714, EC 1.2.1.16, 1.2.1.79). Catalysed by succinate-semialdehyde dehydrogenase / glutarate-semialdehyde dehydrogenase: U0021_03550.
- Nicotinate D-ribonucleotide <=> Nicotinate. Nicotinate D-ribonucleotide + Diphosphate + ADP + Orthophosphate <=> Nicotinate + 5-Phospho-alpha-D-ribose 1-diphosphate + ATP + H2O + H+ (R01724, EC 6.3.4.21). Catalysed by nicotinate phosphoribosyltransferase: pncB (U0021_01195).
- Deamino-NAD+ => Nicotinate D-ribonucleotide. Deamino-NAD+ + H2O <=> AMP + Nicotinate D-ribonucleotide (R03004, EC 3.6.1.22, 3.6.1.9). Catalysed by NAD+ diphosphatase: nudC (U0021_09805); nucleoside triphosphate diphosphatase: mazG (U0021_04545).
- NAD+ => Nicotinamide D-ribonucleotide. NAD+ + H2O <=> AMP + Nicotinamide D-ribonucleotide (R00103, EC 3.6.1.22, 3.6.1.9). Catalysed by NAD+ diphosphatase: nudC; nucleoside triphosphate diphosphatase: mazG.
- Nicotinamide D-ribonucleotide <=> NAD+. ATP + Nicotinamide D-ribonucleotide <=> Diphosphate + NAD+ (R00137, EC 2.7.7.1, 2.7.7.18). Catalysed by nicotinate-nucleotide adenylyltransferase: nadD; HTH-type transcriptional regulator, transcriptional repressor of NAD biosynthesis genes: nadR; bifunctional NMN adenylyltransferase/nudix hydrolase: U0021_03675.
- NAD+ <=> NADP+. NADPH + NAD+ <=> NADP+ + NADH (R00112, EC 1.6.1.1). Catalysed by NAD(P) transhydrogenase: sthA (U0021_01000).
- Nicotinamide-beta-riboside => Nicotinamide D-ribonucleotide. ATP + Nicotinamide-beta-riboside <=> ADP + Nicotinamide D-ribonucleotide (R02324, EC 2.7.1.22). Catalysed by HTH-type transcriptional regulator, transcriptional repressor of NAD biosynthesis genes: nadR.
